# Fatty acid degradation - Nocardiopsis dassonvillei
KEGG pathway nda00071
Organism: Nocardiopsis dassonvillei (Prokaryotes > Bacteria > Actinomycetota > Nocardiopsis)
The steps and any description are KEGG's general ones. This genome's genes are matched to them by orthology.
Class: Metabolism > Lipid metabolism

[beta-Oxidation (module M00087, partly present)]
1) Palmitoyl-CoA => trans-Hexadec-2-enoyl-CoA. Palmitoyl-CoA + FAD <=> trans-Hexadec-2-enoyl-CoA + FADH2 (R01279, EC 1.3.3.6, 1.3.8.7, 1.3.8.8). Catalysed by acyl-CoA oxidase: Ndas_3221; acyl-CoA dehydrogenase: Ndas_1118, Ndas_2921; long-chain-acyl-CoA dehydrogenase: Ndas_4164.
2) trans-Hexadec-2-enoyl-CoA <=> (S)-3-Hydroxyhexadecanoyl-CoA. (S)-3-Hydroxyhexadecanoyl-CoA <=> trans-Hexadec-2-enoyl-CoA + H2O (R04738, EC 4.2.1.17). Catalysed by enoyl-CoA hydratase: Ndas_0254.
3) (S)-3-Hydroxyhexadecanoyl-CoA <=> 3-Oxopalmitoyl-CoA. Reaction R04737. No gene is listed for this step.
4) 3-Oxopalmitoyl-CoA <=> Tetradecanoyl-CoA + Acetyl-CoA. Tetradecanoyl-CoA + Acetyl-CoA <=> CoA + 3-Oxopalmitoyl-CoA (R03991, EC 2.3.1.16). Catalysed by acetyl-CoA acyltransferase: Ndas_2836, Ndas_4162.
5) Tetradecanoyl-CoA => trans-Tetradec-2-enoyl-CoA. Tetradecanoyl-CoA + FAD <=> trans-Tetradec-2-enoyl-CoA + FADH2 (R03990, EC 1.3.3.6, 1.3.8.7, 1.3.8.8). Catalysed by acyl-CoA oxidase: Ndas_3221; acyl-CoA dehydrogenase: Ndas_1118, Ndas_2921; long-chain-acyl-CoA dehydrogenase: Ndas_4164.
6) trans-Tetradec-2-enoyl-CoA <=> (S)-3-Hydroxytetradecanoyl-CoA. (S)-3-Hydroxytetradecanoyl-CoA <=> trans-Tetradec-2-enoyl-CoA + H2O (R04740, EC 4.2.1.17). Catalysed by enoyl-CoA hydratase: Ndas_0254.
7) (S)-3-Hydroxytetradecanoyl-CoA <=> 3-Oxotetradecanoyl-CoA. Reaction R04739. No gene is listed for this step.
8) 3-Oxotetradecanoyl-CoA <=> Lauroyl-CoA + Acetyl-CoA. Lauroyl-CoA + Acetyl-CoA <=> CoA + 3-Oxotetradecanoyl-CoA (R03858, EC 2.3.1.16). Catalysed by acetyl-CoA acyltransferase: Ndas_2836, Ndas_4162.
9) Lauroyl-CoA => 2-trans-Dodecenoyl-CoA. Lauroyl-CoA + FAD <=> 2-trans-Dodecenoyl-CoA + FADH2 (R03857, EC 1.3.3.6, 1.3.8.7, 1.3.8.8). Catalysed by acyl-CoA oxidase: Ndas_3221; acyl-CoA dehydrogenase: Ndas_1118, Ndas_2921; long-chain-acyl-CoA dehydrogenase: Ndas_4164.
10) 2-trans-Dodecenoyl-CoA <=> (S)-3-Hydroxydodecanoyl-CoA. (S)-3-Hydroxydodecanoyl-CoA <=> 2-trans-Dodecenoyl-CoA + H2O (R04170, EC 4.2.1.17). Catalysed by enoyl-CoA hydratase: Ndas_0254.
11) (S)-3-Hydroxydodecanoyl-CoA <=> 3-Oxododecanoyl-CoA. Reaction R04741. No gene is listed for this step.
12) 3-Oxododecanoyl-CoA <=> Decanoyl-CoA + Acetyl-CoA. Decanoyl-CoA + Acetyl-CoA <=> CoA + 3-Oxododecanoyl-CoA (R04742, EC 2.3.1.16). Catalysed by acetyl-CoA acyltransferase: Ndas_2836, Ndas_4162.
13) Decanoyl-CoA => trans-Dec-2-enoyl-CoA. Decanoyl-CoA + FAD <=> trans-Dec-2-enoyl-CoA + FADH2 (R04754, EC 1.3.3.6, 1.3.8.7, 1.3.8.8). Catalysed by acyl-CoA oxidase: Ndas_3221; acyl-CoA dehydrogenase: Ndas_1118, Ndas_2921; long-chain-acyl-CoA dehydrogenase: Ndas_4164.
14) trans-Dec-2-enoyl-CoA <=> (S)-Hydroxydecanoyl-CoA. (S)-Hydroxydecanoyl-CoA <=> trans-Dec-2-enoyl-CoA + H2O (R04744, EC 4.2.1.17). Catalysed by enoyl-CoA hydratase: Ndas_0254.
15) (S)-Hydroxydecanoyl-CoA <=> 3-Oxodecanoyl-CoA. Reaction R04743. No gene is listed for this step.
16) 3-Oxodecanoyl-CoA <=> Octanoyl-CoA + Acetyl-CoA. Octanoyl-CoA + Acetyl-CoA <=> CoA + 3-Oxodecanoyl-CoA (R03778, EC 2.3.1.16). Catalysed by acetyl-CoA acyltransferase: Ndas_2836, Ndas_4162.
17) Octanoyl-CoA => trans-Oct-2-enoyl-CoA. Octanoyl-CoA + FAD <=> trans-Oct-2-enoyl-CoA + FADH2 (R03777, EC 1.3.3.6, 1.3.8.7, 1.3.8.8). Catalysed by acyl-CoA oxidase: Ndas_3221; acyl-CoA dehydrogenase: Ndas_1118, Ndas_2921; long-chain-acyl-CoA dehydrogenase: Ndas_4164.
18) trans-Oct-2-enoyl-CoA <=> (S)-3-Hydroxyoctanoyl-CoA. (S)-3-Hydroxyoctanoyl-CoA <=> trans-Oct-2-enoyl-CoA + H2O (R04746, EC 4.2.1.17). Catalysed by enoyl-CoA hydratase: Ndas_0254.
19) (S)-3-Hydroxyoctanoyl-CoA <=> 3-Oxooctanoyl-CoA. Reaction R04745. No gene is listed for this step.
20) 3-Oxooctanoyl-CoA <=> Hexanoyl-CoA + Acetyl-CoA. Hexanoyl-CoA + Acetyl-CoA <=> CoA + 3-Oxooctanoyl-CoA (R04747, EC 2.3.1.16). Catalysed by acetyl-CoA acyltransferase: Ndas_2836, Ndas_4162.
21) Hexanoyl-CoA => trans-Hex-2-enoyl-CoA. Hexanoyl-CoA + FAD <=> trans-Hex-2-enoyl-CoA + FADH2 (R04751, EC 1.3.3.6, 1.3.8.7, 1.3.8.8). Catalysed by acyl-CoA oxidase: Ndas_3221; acyl-CoA dehydrogenase: Ndas_1118, Ndas_2921; long-chain-acyl-CoA dehydrogenase: Ndas_4164.
22) trans-Hex-2-enoyl-CoA <=> (S)-Hydroxyhexanoyl-CoA. (S)-Hydroxyhexanoyl-CoA <=> trans-Hex-2-enoyl-CoA + H2O (R04749, EC 4.2.1.17). Catalysed by enoyl-CoA hydratase: Ndas_0254.
23) (S)-Hydroxyhexanoyl-CoA <=> 3-Oxohexanoyl-CoA. Reaction R04748. No gene is listed for this step.
24) 3-Oxohexanoyl-CoA <=> Butanoyl-CoA + Acetyl-CoA. Acetyl-CoA + Butanoyl-CoA <=> CoA + 3-Oxohexanoyl-CoA (R01177, EC 2.3.1.16, 2.3.1.9). Catalysed by acetyl-CoA C-acetyltransferase: Ndas_0081, Ndas_0357, Ndas_4162; acetyl-CoA acyltransferase: Ndas_2836, Ndas_4162.
25) Butanoyl-CoA => Crotonoyl-CoA. Butanoyl-CoA + FAD <=> FADH2 + Crotonoyl-CoA (R01175, EC 1.3.3.6, 1.3.8.7). Catalysed by acyl-CoA oxidase: Ndas_3221; acyl-CoA dehydrogenase: Ndas_1118, Ndas_2921.
26) Crotonoyl-CoA <=> (S)-3-Hydroxybutanoyl-CoA. (S)-3-Hydroxybutanoyl-CoA <=> Crotonoyl-CoA + H2O (R03026, EC 4.2.1.17). Catalysed by enoyl-CoA hydratase: Ndas_0254.
27) (S)-3-Hydroxybutanoyl-CoA <=> Acetoacetyl-CoA. Reaction R01975. No gene is listed for this step.
28) Acetoacetyl-CoA <=> Acetyl-CoA. 2 Acetyl-CoA <=> CoA + Acetoacetyl-CoA (R00238, EC 2.3.1.16, 2.3.1.9). Catalysed by acetyl-CoA C-acetyltransferase: Ndas_0081, Ndas_0357, Ndas_4162; acetyl-CoA acyltransferase: Ndas_2836, Ndas_4162.

[Further reactions]
- Hexadecanoic acid <=> Palmitoyl-CoA. ATP + Hexadecanoic acid + CoA <=> AMP + Palmitoyl-CoA + Diphosphate (R01280, EC 6.2.1.3). Catalysed by long-chain-fatty-acid---CoA ligase: Ndas_1959, Ndas_3131, Ndas_3196, Ndas_3333.
- Glutaryl-CoA => Crotonoyl-CoA. Glutaryl-CoA + FAD <=> FADH2 + Crotonoyl-CoA + CO2 (R02487, EC 1.3.8.6). Catalysed by glutaryl-CoA dehydrogenase: Ndas_0844.
- Primary alcohol <=> Aldehyde. Primary alcohol + NAD+ <=> Aldehyde + NADH + H+ (R00623, EC 1.1.1.1). Catalysed by S-(hydroxymethyl)glutathione dehydrogenase / alcohol dehydrogenase: Ndas_2247; alcohol dehydrogenase, propanol-preferring: Ndas_1255.
- Aldehyde <=> Fatty acid. Aldehyde + NAD+ + H2O <=> Fatty acid + NADH + H+ (R00631, EC 1.2.1.3). Catalysed by aldehyde dehydrogenase (NAD+): Ndas_0263, Ndas_1337, Ndas_1930, Ndas_3248, Ndas_3410.

[Modules complete in this genome]
- beta-Oxidation, acyl-CoA synthesis (M00086)
